Sulfur relay system - Cycloclasticus sp. P1
KEGG pathway cyq04122
Organism: Cycloclasticus sp. P1 (Prokaryotes > Bacteria > other Gammaproteobacteria > Cycloclasticus)
Projected from a reference pathway through KEGG orthologs, so not all of it need apply to this organism.
Class: Genetic Information Processing > Folding, sorting and degradation

[Interactions and regulation (reference wiring, genes placed by orthology)]
Q91_1260 [iscS] activates Q91_2088 [tusA]/Q91_0024 [tusA].
Q91_2088 [tusA]/Q91_0024 [tusA] activates Q91_0403 [tusD].
Q91_0403 [tusD] activates Q91_0404 [tusC] and dsrC.
dsrC activates mnmA/Q91_0023 [mnmA] by binding.
moaD/Q91_2117 [moaD] binds moeB.
moaD/Q91_2117 [moaD] activates Q91_1887 [MOCS2B].
Q91_1260 [iscS] activates moeB.
dsrH activates Q91_0404 [tusC].

[Genes]
Q91_1260: Aminotransferase, class V [K04487; EC 2.8.1.7]
Q91_2088: hypothetical protein [K04085; EC 2.8.1.-]
Q91_0024: SirA-like protein [K04085; EC 2.8.1.-]
dsrH (Q91_0405): DsrH family protein [K07237]
Q91_0404: tRNA 5-methylaminomethyl-2-thiouridine synthase TusC [K07236]
Q91_0403: sulfurtransferase dsrE [K07235; EC 2.8.1.-]
dsrC (Q91_0406): Sulfurtransferase tusE [K11179; EC 2.8.1.-]
mnmA (Q91_1170): tRNA (5-methylaminomethyl-2-thiouridylate)-methyltransferase [K00566; EC 2.8.1.13]
Q91_0023: tRNA (5-methylaminomethyl-2-thiouridylate)-methyltransferase [K00566; EC 2.8.1.13]
Q91_1887: Molybdopterin-converting factor subunit 2 [K03635; EC 2.8.1.12]
moaA (Q91_1843): Molybdenum cofactor synthesis-like protein [K03639; EC 4.1.99.22]
moaD (Q91_1888): Molybdopterin synthase subunit MoaD [K03636]
Q91_2117: Molybdopterin converting factor, small subunit [K03636]
moeB (Q91_0462): Adenylyltransferase thiF [K21029; EC 2.7.7.80]
moaC (Q91_1889): GTP cyclohydrolase subunit MoaC [K03637; EC 4.6.1.17]
moaB (Q91_1921): Molybdenum cofactor biosynthesis protein B [K03638; EC 2.7.7.75]
